Tetrahydrofolate interconversion in Physeter macrocephalus

Class: One-carbon metabolism. Proteins placed by automatic annotation (unreviewed entries).

Member: glycine hydroxymethyltransferase (EC 2.1.2.1). Genes: SHMT1 (A0A2Y9T1R1)
  (6R)-5,10-methylene-5,6,7,8-tetrahydrofolate + glycine + H2O = (6S)-5,6,7,8-tetrahydrofolate + L-serine [RHEA:15481]
Member: methylenetetrahydrofolate reductase (NADPH) (EC 1.5.1.53); methylenetetrahydrofolate reductase [NAD(P)H] (EC 1.5.1.20). Genes: MTHFR (A0A2Y9FUH8)
  (6S)-5-methyl-5,6,7,8-tetrahydrofolate + NADP(+) = (6R)-5,10-methylene-5,6,7,8-tetrahydrofolate + NADPH + H(+) [RHEA:19817]
Member: methenyltetrahydrofolate cyclohydrolase (EC 3.5.4.9); formate--tetrahydrofolate ligase (EC 6.3.4.3). Genes: MTHFD1 (A0A2Y9S3V9)
  (6R)-5,10-methenyltetrahydrofolate + H2O = (6R)-10-formyltetrahydrofolate + H(+) [RHEA:23700]
  (6S)-5,6,7,8-tetrahydrofolate + formate + ATP = (6R)-10-formyltetrahydrofolate + ADP + phosphate [RHEA:20221]
Other members. Genes: SHMT2 (A0A2Y9EJX7), MTHFD1L (A0A2Y9SIP1)
